Pathway: Pyrimidine metabolism - Staphylococcus lloydii
KEGG pathway sllo00240
Organism: Staphylococcus lloydii (Prokaryotes > Bacteria > Bacilli > Staphylococcus)
Derived from the reference map by orthology, which does not show that the pathway is active here.
Class: Metabolism > Nucleotide metabolism

Pyrimidine ribonucleotide biosynthesis, UMP => UDP/UTP,CDP/CTP (module M00052, complete in this genome):
1) UMP <=> UDP. ATP + UMP <=> ADP + UDP (R00158, EC 2.7.4.22). Catalysed by uridylate kinase: ISP08_07825.
2) UDP <=> UTP. ATP + UDP <=> ADP + UTP (R00156, EC 2.7.4.6). Catalysed by nucleoside-diphosphate kinase: ndk (ISP08_06840).
3) UTP => CTP. ATP + UTP + Ammonia <=> ADP + Orthophosphate + CTP (R00571, EC 6.3.4.2). Catalysed by CTP synthase: ISP08_04000. Alternatively: ATP + UTP + L-Glutamine + H2O <=> ADP + Orthophosphate + CTP + L-Glutamate (R00573, EC 6.3.4.2). Catalysed by CTP synthase: ISP08_04000.
4) CTP <=> CDP. ATP + CDP <=> ADP + CTP (R00570, EC 2.7.4.6). Catalysed by nucleoside-diphosphate kinase: ndk.

Deoxyribonucleotide biosynthesis, ADP/GDP/CDP/UDP => dATP/dGTP/dCTP/dUTP (module M00053, complete in this genome):
1) ADP => dADP. dADP + Thioredoxin disulfide + H2O <=> Thioredoxin + ADP (R02017, EC 1.17.4.1). Catalysed by ribonucleoside-diphosphate reductase alpha chain: nrdE (ISP08_10100); ribonucleoside-diphosphate reductase beta chain: nrdF (ISP08_10095).
2) dADP => dATP. ATP + dADP <=> ADP + dATP (R01137, EC 2.7.4.6). Catalysed by nucleoside-diphosphate kinase: ndk.
3) New starting compound: GDP => dGDP. dGDP + Thioredoxin disulfide + H2O <=> GDP + Thioredoxin (R02019, EC 1.17.4.1). Catalysed by ribonucleoside-diphosphate reductase alpha chain: nrdE; ribonucleoside-diphosphate reductase beta chain: nrdF.
4) dGDP => dGTP. ATP + dGDP <=> ADP + dGTP (R01857, EC 2.7.4.6). Catalysed by nucleoside-diphosphate kinase: ndk.
5) New starting compound: CDP => dCDP. dCDP + Thioredoxin disulfide + H2O <=> Thioredoxin + CDP (R02024, EC 1.17.4.1). Catalysed by ribonucleoside-diphosphate reductase alpha chain: nrdE; ribonucleoside-diphosphate reductase beta chain: nrdF.
6) dCDP <=> dCTP. ATP + dCDP <=> ADP + dCTP (R02326, EC 2.7.4.6). Catalysed by nucleoside-diphosphate kinase: ndk.
7) New starting compound: UDP => dUDP. dUDP + Thioredoxin disulfide + H2O <=> Thioredoxin + UDP (R02018, EC 1.17.4.1). Catalysed by ribonucleoside-diphosphate reductase alpha chain: nrdE; ribonucleoside-diphosphate reductase beta chain: nrdF.
8) dUDP <=> dUTP. ATP + dUDP <=> ADP + dUTP (R02331, EC 2.7.4.6). Catalysed by nucleoside-diphosphate kinase: ndk.

De novo pyrimidine biosynthesis, glutamine (+ PRPP) => UMP (module M00051, partly present):
1) L-Glutamine => Carbamoyl phosphate. 2 ATP + L-Glutamine + HCO3- + H2O <=> 2 ADP + Orthophosphate + L-Glutamate + Carbamoyl phosphate (R00575, EC 6.3.5.5). Catalysed by carbamoyl-phosphate synthase large subunit: carB (ISP08_08115); carbamoyl-phosphate synthase small subunit: carA (ISP08_08120).
2) Carbamoyl phosphate => N-Carbamoyl-L-aspartate. Carbamoyl phosphate + L-Aspartate <=> Orthophosphate + N-Carbamoyl-L-aspartate (R01397, EC 2.1.3.2). Catalysed by aspartate carbamoyltransferase catalytic subunit: ISP08_08130.
3) N-Carbamoyl-L-aspartate <=> (S)-Dihydroorotate. (S)-Dihydroorotate + H2O <=> N-Carbamoyl-L-aspartate (R01993, EC 3.5.2.3). Catalysed by dihydroorotase: ISP08_08125.
4) (S)-Dihydroorotate <=> Orotate. (S)-Dihydroorotate + Fumarate <=> Orotate + Succinate (R01867, EC 1.3.98.1). Catalysed by dihydroorotate dehydrogenase (fumarate): ISP08_02110.
5) Orotate + 5-Phospho-alpha-D-ribose 1-diphosphate <=> Orotidine 5'-phosphate. Orotidine 5'-phosphate + Diphosphate <=> Orotate + 5-Phospho-alpha-D-ribose 1-diphosphate (R01870, EC 2.4.2.10). Catalysed by orotate phosphoribosyltransferase: ISP08_08105.
6) Orotidine 5'-phosphate => UMP. Orotidine 5'-phosphate <=> UMP + CO2 (R00965, EC 4.1.1.23). Catalysed by orotidine-5'-phosphate decarboxylase: pyrF (ISP08_08110).

Pyrimidine deoxyribonucleotide biosynthesis, UDP => dTTP (module M00938, partly present):
1) UDP => dUDP. Reaction R02018 (nrdE, nrdF), as in step 7 of module M00053.
2) dUDP <=> dUTP. Reaction R02331 (ndk), as in step 8 of module M00053.
3) dUTP => dUMP. Reaction R02100. No gene is listed for this step.
4) dUMP => dTMP. dUMP + 5,10-Methylenetetrahydrofolate <=> Dihydrofolate + dTMP (R02101, EC 2.1.1.45). Catalysed by thymidylate synthase: ISP08_07010.
5) dTMP => dTDP. ATP + dTMP <=> ADP + dTDP (R02094, EC 2.7.4.9). Catalysed by dTMP kinase: ISP08_11525.
6) dTDP <=> dTTP. ATP + dTDP <=> ADP + dTTP (R02093, EC 2.7.4.6). Catalysed by nucleoside-diphosphate kinase: ndk.

Further reactions:
Uracil => UMP. UMP + Diphosphate <=> Uracil + 5-Phospho-alpha-D-ribose 1-diphosphate (R00966, EC 2.4.2.9). Catalysed by uracil phosphoribosyltransferase: upp (ISP08_04075); pyrimidine operon attenuation protein / uracil phosphoribosyltransferase: pyrR (ISP08_08140).
UMP => Uridine. UMP + H2O <=> Uridine + Orthophosphate (R00963, EC 3.1.3.5). Catalysed by 5'-nucleotidase / UDP-sugar diphosphatase: ISP08_01475.
Uridine => UMP. ATP + Uridine <=> ADP + UMP (R00964, EC 2.7.1.48). Catalysed by uridine kinase: udk (ISP08_06200).
Uridine => UMP. UTP + Uridine <=> UDP + UMP (R00967). Catalysed by uridine kinase: udk.
Uridine => UMP. GTP + Uridine <=> GDP + UMP (R00968, EC 2.7.1.48). Catalysed by uridine kinase: udk.
Uridine => UMP. ITP + Uridine <=> IDP + UMP (R00970). Catalysed by uridine kinase: udk.
Uridine <=> Uracil. Uridine + Orthophosphate <=> Uracil + alpha-D-Ribose 1-phosphate (R01876, EC 2.4.2.2). Catalysed by pyrimidine-nucleoside phosphorylase: ISP08_03945.
Uridine => UMP. dGTP + Uridine <=> dGDP + UMP (R01880). Catalysed by uridine kinase: udk.
Uridine => UMP. dTTP + Uridine <=> dTDP + UMP (R02097). Catalysed by uridine kinase: udk.
Uridine => UMP. dCTP + Uridine <=> dCDP + UMP (R02327). Catalysed by uridine kinase: udk.
Uridine => UMP. dUTP + Uridine <=> dUDP + UMP (R02332). Catalysed by uridine kinase: udk.
dUMP => dUDP. ATP + dUMP <=> ADP + dUDP (R02098, EC 2.7.4.9). Catalysed by dTMP kinase: ISP08_11525.
dUMP => Deoxyuridine. dUMP + H2O <=> Deoxyuridine + Orthophosphate (R02102, EC 3.1.3.5). Catalysed by 5'-nucleotidase / UDP-sugar diphosphatase: ISP08_01475.
Deoxyuridine => dUMP. ATP + Deoxyuridine <=> ADP + dUMP (R02099, EC 2.7.1.21). Catalysed by thymidine kinase: ISP08_04040.
Deoxyuridine <=> Uracil. Deoxyuridine + Orthophosphate <=> Uracil + 2-Deoxy-D-ribose 1-phosphate (R02484, EC 2.4.2.2). Catalysed by pyrimidine-nucleoside phosphorylase: ISP08_03945.
dTMP => Thymidine. dTMP + H2O <=> Thymidine + Orthophosphate (R01569, EC 3.1.3.5). Catalysed by 5'-nucleotidase / UDP-sugar diphosphatase: ISP08_01475.
Thymidine => dTMP. ATP + Thymidine <=> ADP + dTMP (R01567, EC 2.7.1.21). Catalysed by thymidine kinase: ISP08_04040.
Thymidine <=> Thymine + 2-Deoxy-D-ribose 1-phosphate. Thymidine + Orthophosphate <=> Thymine + 2-Deoxy-D-ribose 1-phosphate (R01570, EC 2.4.2.2). Catalysed by pyrimidine-nucleoside phosphorylase: ISP08_03945.
Cytosine <=> Cytidine. Cytidine + Orthophosphate <=> Cytosine + alpha-D-Ribose 1-phosphate (R02296, EC 2.4.2.2). Catalysed by pyrimidine-nucleoside phosphorylase: ISP08_03945.
Cytidine => CMP. ATP + Cytidine <=> ADP + CMP (R00513, EC 2.7.1.48). Catalysed by uridine kinase: udk.
CMP => Cytidine. CMP + H2O <=> Cytidine + Orthophosphate (R00511, EC 3.1.3.5). Catalysed by 5'-nucleotidase / UDP-sugar diphosphatase: ISP08_01475.
Cytidine => CMP. UTP + Cytidine <=> UDP + CMP (R00516). Catalysed by uridine kinase: udk.
CMP <=> CDP. ATP + CMP <=> ADP + CDP (R00512, EC 2.7.4.25). Catalysed by CMP/dCMP kinase: ISP08_06800.
dCMP => dUMP. dCMP + H2O <=> dUMP + Ammonia (R01663, EC 3.5.4.12). Catalysed by dCMP deaminase: ISP08_06290.
dCMP => Deoxycytidine. dCMP + H2O <=> Deoxycytidine + Orthophosphate (R01664, EC 3.1.3.5). Catalysed by 5'-nucleotidase / UDP-sugar diphosphatase: ISP08_01475.
Deoxycytidine => dCMP. ATP + Deoxycytidine <=> ADP + dCMP (R01666, EC 2.7.1.74). Catalysed by deoxyadenosine/deoxycytidine kinase: ISP08_10920.
dCMP <=> dCDP. ATP + dCMP <=> ADP + dCDP (R01665, EC 2.7.4.25). Catalysed by CMP/dCMP kinase: ISP08_06800.
2'-Deoxy-5-hydroxymethylcytidine-5'-diphosphate => 2'-Deoxy-5-hydroxymethylcytidine-5'-triphosphate. 2'-Deoxy-5-hydroxymethylcytidine-5'-diphosphate + ATP <=> 2'-Deoxy-5-hydroxymethylcytidine-5'-triphosphate + ADP (R00139, EC 2.7.4.6). Catalysed by nucleoside-diphosphate kinase: ndk.
Deoxycytidine => Deoxyuridine. Deoxycytidine + H2O <=> Deoxyuridine + Ammonia (R02485, EC 3.5.4.5). Catalysed by cytidine deaminase: cdd (ISP08_06390).
Cytidine => CMP. GTP + Cytidine <=> GDP + CMP (R00517, EC 2.7.1.48). Catalysed by uridine kinase: udk.
Cytidine => CMP. dATP + Cytidine <=> dADP + CMP (R01548). Catalysed by uridine kinase: udk.
Cytidine => Uridine. Cytidine + H2O <=> Uridine + Ammonia (R01878, EC 3.5.4.5). Catalysed by cytidine deaminase: cdd.
Cytidine => CMP. dGTP + Cytidine <=> dGDP + CMP (R02091). Catalysed by uridine kinase: udk.
Cytidine => CMP. dCTP + Cytidine <=> dCDP + CMP (R02371). Catalysed by uridine kinase: udk.
Cytidine => CMP. dUTP + Cytidine <=> dUDP + CMP (R02372). Catalysed by uridine kinase: udk.
2',3'-Cyclic UMP => 3'-UMP. 2',3'-Cyclic UMP + H2O <=> 3'-UMP (R03538, EC 3.1.4.16). Catalysed by 2',3'-cyclic-nucleotide 2'-phosphodiesterase / 3'-nucleotidase: ISP08_08855; 2',3'-cyclic-nucleotide 2'-phosphodiesterase: ISP08_07665.
3'-UMP => Uridine. 3'-UMP + H2O <=> Uridine + Orthophosphate (R01877, EC 3.1.3.6). Catalysed by 2',3'-cyclic-nucleotide 2'-phosphodiesterase / 3'-nucleotidase: ISP08_08855.
2',3'-Cyclic CMP => 3'-CMP. 2',3'-Cyclic CMP + H2O <=> 3'-CMP (R03929, EC 3.1.4.16). Catalysed by 2',3'-cyclic-nucleotide 2'-phosphodiesterase / 3'-nucleotidase: ISP08_08855; 2',3'-cyclic-nucleotide 2'-phosphodiesterase: ISP08_07665.
3'-CMP => Cytidine. 3'-CMP + H2O <=> Cytidine + Orthophosphate (R02370, EC 3.1.3.6). Catalysed by 2',3'-cyclic-nucleotide 2'-phosphodiesterase / 3'-nucleotidase: ISP08_08855.

Modules complete in this genome:
Pyrimidine ribonucleotide biosynthesis, UMP => UDP/UTP,CDP/CTP (M00052)
Deoxyribonucleotide biosynthesis, ADP/GDP/CDP/UDP => dATP/dGTP/dCTP/dUTP (M00053)
